# Mycolic acid biosynthesis - Neisseria zoodegmatis
KEGG pathway nzo00074
Organism: Neisseria zoodegmatis (Prokaryotes > Bacteria > Betaproteobacteria > Neisseria)
The steps and any description are KEGG's general ones. This genome's genes are matched to them by orthology.
Class: Metabolism > Lipid metabolism

Mycolic acids are alpha-alkyl, beta-hydroxy long-chain fatty acids, which are essential components of the cell walls of mycobacteria and related bacteria such as Nocardia and Rhodococcus. The structures of mycolic acids are composed of a meromycolic chain and an alpha-branch. Functional groups and carbon chain lengths vary depending on the genus, species and strain levels of bacteria. Corynebacteria also synthesize mycolic acids, called corynomycolic acids, which are shorter and less modified than mycobacterial mycolic acids. In mycobacteria, the biosynthetic pathway starts with de novo synthesis and elongation of fatty acids by FAS I and FAS II, respectively. FAS II products undergo further elongation, desaturation and modification to produce meromycolic acids, while carboxylation of very-long-chain acyl-CoA further elongated by FAS I yields carboxyacyl-CoA (alpha-branch). Mycolic beta-ketoester formed by condensation of the activated meromycolic chain and the carboxylated acyl chain, upon reduction, leads to the mature mycolate, TMM (trehalose monomycolate). Mycolyltransferase (Ag85) then catalyzes the transfer of a mycolate from TMM to the cell wall arabinogalactan and to other TMMs to form mAGP and TDM (trehalose dimycolate), respectively.

Reactions
Malonyl-CoA + Acyl-carrier protein => Malonyl-[acyl-carrier protein]. Malonyl-CoA + Acyl-carrier protein <=> CoA + Malonyl-[acyl-carrier protein] (R01626, EC 2.3.1.39). Catalysed by [acyl-carrier-protein] S-malonyltransferase: fabD (SAMEA4504057_0892), SAMEA4504057_1586.
Apo-[acyl-carrier protein] => Acyl-carrier protein. CoA + Apo-[acyl-carrier protein] <=> Adenosine 3',5'-bisphosphate + Acyl-carrier protein (R01625, EC 2.7.8.7). Catalysed by holo-[acyl-carrier protein] synthase: acpS (SAMEA4504057_1512).
